Glycerophospholipid metabolism - Candidatus Nesciobacter abundans
KEGG pathway nabu00564
Organism: Candidatus Nesciobacter abundans (Prokaryotes > Bacteria > Alphaproteobacteria > Nesciobacter)
The steps and any description are KEGG's general ones. This genome's genes are matched to them by orthology.
Only part of this genome's gene assignments is listed here.
Class: Metabolism > Lipid metabolism

Reactions
- sn-Glycerol 3-phosphate => 1-Acyl-sn-glycerol 3-phosphate. Acyl phosphate + sn-Glycerol 3-phosphate <=> 1-Acyl-sn-glycerol 3-phosphate + Orthophosphate (R12241, EC 2.3.1.275). Catalysed by acyl phosphate:glycerol-3-phosphate acyltransferase: FZC36_00905.
- CDP-diacylglycerol => Phosphatidylglycerophosphate. CDP-diacylglycerol + sn-Glycerol 3-phosphate <=> CMP + Phosphatidylglycerophosphate (R01801, EC 2.7.8.5). Catalysed by CDP-diacylglycerol---glycerol-3-phosphate 3-phosphatidyltransferase: pgsA (FZC36_01350).
